A KEGG organism pathway
Organism: Vidua chalybeata (village indigobird) (Eukaryotes > Animals > Birds > Passeriformes)
Projected from a reference pathway through KEGG orthologs, so not all of it need apply to this organism.
Only part of this genome's gene assignments is listed here.

[Interactions and regulation (reference wiring, genes placed by orthology)]
* AMFR activates the complex of UBA52 group (UBA52, RPS27A, UBC, UBB) + MFN1 group (MFN1, MFN2, RHOT1, FKBP8) by ubiquitination.
* TRAF2 activates the complex of UBA52 group + MFN1 group by ubiquitination.
* The complex of PINK1 + TOMM20 + TOMM7 activates SIAH1, ARIH1 and BECN1.
* ARIH1 activates the complex of UBA52 group + MFN1 group by ubiquitination.
* SIAH1 activates the complex of UBA52 group + MFN1 group by ubiquitination.
* PINK1 activates BCL2L1 by phosphorylation.
* BCL2L1 inhibits PGAM5.
* PGAM5 inhibits FUNDC1 by dephosphorylation.
* FUNDC1 binds GABARAPL1 group (GABARAPL1, GABARAPL2, GABARAP, MAP1LC3B, MAP1LC3A).
* MUL1/128792949 [MUL1] activates the complex of UBA52 group + MFN1 group by ubiquitination.
* TBK1 activates SQSTM1 and OPTN by phosphorylation.
* SQSTM1 binds GABARAPL1 group.
* OPTN binds GABARAPL1 group.
* USP30 inhibits MFN1 group.
* MFN1 group binds TAX1BP1, SQSTM1 and OPTN.
* TAX1BP1 binds GABARAPL1 group.
* SRC inhibits FUNDC1 by phosphorylation.
* ULK1 activates FUNDC1 and BNIP3 by phosphorylation.
* BNIP3 binds GABARAPL1 group.
* EIF2AK3 phosphorylates EIF2S1.
* EIF2S1 activates ATF4.
* KRAS group (KRAS, NRAS, MRAS, RRAS2) indirectly activates HIF1A.
* HIF1A induces expression of BNIP3.
* MAPK10/MAPK8/MAPK9 activates JUN by phosphorylation.
* E2F1 induces expression of BNIP3.
* FKBP8 binds GABARAPL1 group.
* MUL1/128792949 [MUL1] binds GABARAPL1 group.
* PHB2 binds GABARAPL1 group.
* NLRX1 binds GABARAPL1 group.
* MTX3/MTX2/MTX1 binds GABARAPL1 group.
* RABGEF1 activates RAB5A/RAB5B/RAB5C.
* The complex of MON1A/MON1B + CCZ1 activates RAB7A/RAB7B.
* TBC1D15 activates RAB7A/RAB7B.

[Genes]
* UBA52 (128800741): ubiquitin-large subunit ribosomal protein L40e [K02927]
* RPS27A (128785733): ubiquitin-small subunit ribosomal protein S27Ae [K02977]
* TRAF2 (128798683): TNF receptor-associated factor 2 [K03173; EC 2.3.2.27]
* EIF2S1 (128790203): translation initiation factor 2 subunit 1 [K03237]
* ATF4 (128788627): cyclic AMP-dependent transcription factor ATF-4 [K04374]
* MAPK10 (128787147): mitogen-activated protein kinase 8/9/10 (c-Jun N-terminal kinase) [K04440; EC 2.7.11.24]
* MAPK8 (128791294): mitogen-activated protein kinase 8/9/10 (c-Jun N-terminal kinase) [K04440; EC 2.7.11.24]
* MAPK9 (128795930): mitogen-activated protein kinase 8/9/10 (c-Jun N-terminal kinase) [K04440; EC 2.7.11.24]
* JUN (128791995): transcription factor AP-1 [K04448]
* SIAH1 (128793535): E3 ubiquitin-protein ligase SIAH1 [K04506; EC 2.3.2.27]
* BCL2L1 (128796791): Bcl-2-like 1 (apoptosis regulator Bcl-X) [K04570]
* SP1 (128801534): transcription factor Sp1 [K04684]
* TBK1 (128788206): TANK-binding kinase 1 [K05410; EC 2.7.11.10]
* PINK1 (128799016): PTEN induced putative kinase 1 [K05688; EC 2.7.11.1]
* SRC (128796635): tyrosine-protein kinase Src [K05704; EC 2.7.10.2]
* MFN2 (128799030): mitofusin 2 [K06030; EC 3.6.5.-]
* KRAS (128788093): GTPase KRas [K07827]
* NRAS (128799618): GTPase NRas [K07828]
* RRAS2 (128790055): Ras-related protein R-Ras2 [K07830]
* MRAS (128790800): Ras-related protein M-Ras [K07831]
* RHOT1 (128797729): mitochondrial Rho GTPase 1 [K07870; EC 3.6.5.-]
* RAB5A (128784929): Ras-related protein Rab-5A [K07887]
* RAB5B (128801638): Ras-related protein Rab-5B [K07888]
* RAB5C (128800133): Ras-related protein Rab-5C [K07889]
* RAB7A (128794244): Ras-related protein Rab-7A [K07897; EC 3.6.5.2]
* RAB7B (128799405): Ras-related protein Rab-7B [K07898]
* HIF1A (128789270): hypoxia-inducible factor 1 alpha [K08268]
* BECN1 (128800271): beclin [K08334]
* GABARAPL1 (128788327): GABA(A) receptor-associated protein [K08341]
* GABARAPL2 (128793410): GABA(A) receptor-associated protein [K08341]
* GABARAP (128802298): GABA(A) receptor-associated protein [K08341]
* UBC (128797259): ubiquitin B/C [K08770]
* UBB (128798019): ubiquitin B/C [K08770]
* EIF2AK3 (128787143): eukaryotic translation initiation factor 2-alpha kinase 3 [K08860; EC 2.7.11.1]
* FOXO3 (128784897): forkhead box protein O3 [K09408]
* MITF (128794002): microphthalmia-associated transcription factor [K09455]
* FKBP8 (128800695): FK506-binding protein 8 [K09574; EC 5.2.1.8]
* MAP1LC3B (128793635): microtubule-associated protein 1 light chain [K10435]
* MAP1LC3A (128796519): microtubule-associated protein 1 light chain [K10435]
* AMFR (128793511): E3 ubiquitin-protein ligase AMFR [K10636; EC 2.3.2.36]
* USP8 (128794546): ubiquitin carboxyl-terminal hydrolase 8 [K11839; EC 3.4.19.12]
* USP30 (128797103): ubiquitin carboxyl-terminal hydrolase 30 [K11851; EC 3.4.19.12]
* ARIH1 (128794950): ariadne-1 [K11968; EC 2.3.2.31]
* NLRX1 (128799251): NLR family member X1 [K12653]
* VCP (128781905): transitional endoplasmic reticulum ATPase [K13525]
* 128782881: transitional endoplasmic reticulum ATPase [K13525]
* SQSTM1 (128795627): sequestosome 1 [K14381]
* BNIP3 (128791700): BCL2/adenovirus E1B 19 kDa protein-interacting protein 3 [K15464]
* PGAM5 (128797043): serine/threonine-protein phosphatase PGAM5 [K15637; EC 3.1.3.16]
* 128792949: E3 ubiquitin-protein ligase MUL1 [K15688; EC 2.3.2.27]
* MUL1 (128799019): E3 ubiquitin-protein ligase MUL1 [K15688; EC 2.3.2.27]
* PHB2 (128784209): prohibitin 2 [K17081]
* E2F1 (128796615): transcription factor E2F1 [K17454]
* TOMM20 (128785761): mitochondrial import receptor subunit TOM20 [K17770]
* TOMM7 (128801842): mitochondrial import receptor subunit TOM7 [K17771]
* MTX3 (128781644): metaxin [K17776]
* MTX2 (128791011): metaxin [K17776]
* MTX1 (128801249): metaxin [K17776]
* ATG9A (128790965): autophagy-related protein 9 [K17907]
* ATG9B (128798772): autophagy-related protein 9 [K17907]
* FUNDC1 (128783689): FUN14 domain-containing protein 1 [K17986]
* OPTN (128787965): optineurin [K19946]
* RABGEF1 (128797907): Rab5 GDP/GTP exchange factor [K20131]
* TBC1D15 (128788164): TBC1 domain family member 15 [K20168]
* MON1A (128794322): vacuolar fusion protein MON1 [K20195]
* MON1B (128801999): vacuolar fusion protein MON1 [K20195]
* TAX1BP1 (128785794): Tax1-binding protein 1 [K21347]
* MFN1 (128793011): mitofusin 1 [K21356; EC 3.6.5.-]
* ULK1 (128797030): serine/threonine-protein kinase ULK1 [K21357; EC 2.7.11.1]
* CCZ1 (128795960): vacuolar fusion protein CCZ1, animal type [K27045]

The pathway described above: Mitophagy - animal - Vidua chalybeata (village indigobird)
KEGG pathway vcha04137
Class: Cellular Processes > Transport and catabolism
